Methylglyoxal Metabolism in Corynebacterium ulceribovis DSM 45146
Subsystem of EMBL GEMs Corynebacterium ulceribovis DSM 45146, a genome-scale metabolic model of Corynebacterium ulceribovis DSM 45146. It holds 3 reactions and 5 genes.
The model file names no subsystems; reactions are grouped by the subsystem or pathway that their identifiers have in BiGG, VMH, KEGG or MetaCyc, so a group may be only a fragment of its pathway.

reaction | equation | compartment | EC | gene rule | PMID
Hydroxyacylglutathione hydrolase | H2O + (R)-S-Lactoylglutathione → Reduced glutathione + H+ + D-Lactate | cytosol | 3.1.2.6 | WP_018023134.1 or WP_018023929.1 or WP_018024740.1 | -
Methylglyoxal synthase | Dihydroxyacetone phosphate → Methylglyoxal + Phosphate | cytosol | 4.2.3.3 | none (spontaneous) | -
Aldose reductase (methylglyoxal) | H+ + Methylglyoxal + NADPH → Acetol + NADP+ | cytosol | 1.1.1.- | WP_018024209.1 or WP_026162222.1 | -